# Chromatin organisation > post-translational histone modification > histone methylation > lysine methylation

Organism: Zea mays
Source: MapMan bin assignment (MapMan store resource 537)

Chromatin organisation > post-translational histone modification > histone methylation > lysine methylation > COMPASS histone trimethylation complex (10):
- LOC100192531 (uncharacterized LOC100192531)
- LOC100216826 (uncharacterized LOC100216826)
- LOC100273578 (Set1 complex component swd2)
- LOC100276374 (COMPASS-like H3K4 histone methylase component WDR5A)
- LOC100280358 (uncharacterized LOC100280358)
- LOC100280497 (uncharacterized LOC100280497)
- LOC103631512 (protein TRAUCO)
- LOC103633326 (COMPASS-like H3K4 histone methylase component WDR5B)
- Zm00001d007685
- Zm00001d045760

Chromatin organisation > post-translational histone modification > histone methylation > lysine methylation > class-I histone methyltransferase activities (32):
- LOC103635437 (Tudor/PWWP/MBT superfamily protein)
- LOC100193423 (VIN3-like protein 2)
- LOC542545 (MSI type nucleosome/chromatin assembly factor C)
- LOC103627591 (Tudor/PWWP/MBT superfamily protein)
- LOC542075 (fertilization independent endosperm 1)
- LOC100273130 (putative MYB-domain histone H1 family protein)
- LOC542124 (single myb histone 6)
- LOC542683 (single myb histone 6)
- LOC103643702 (histone-binding protein MSI1 homolog)
- LOC542512 (VEF family protein)
- LOC100284830 (adhesin FhaB)
- LOC100193023 (uncharacterized LOC100193023)
- Zm00001d040934
- LOC103652991 (VIN3-like protein 2)
- LOC100274676 (uncharacterized LOC100274676)
- LOC100274000 (putative MYB-domain histone H1 family protein)
- LOC103637334 (uncharacterized protein At1g51745)
- LOC100274131 (uncharacterized LOC100274131)
- LOC103650859 (protein BLISTER)
- LOC103636371 (protein BLISTER)
- LOC103653960 (uncharacterized protein At1g51745)
- LOC103650592 (VIN3-like protein 1)
- LOC541955 (enhancer of zeste 3)
- LOC542659 (enhancer of zeste 2)
- LOC541954 (enhancer of zeste 1)
- LOC100502265 (uncharacterized LOC100502265)
- LOC100280056 (VIN3-like protein 1)
- LOC103628047 (histone-binding protein MSI1 homolog)
- LOC542076 (fertilization independent endosperm 2)
- LOC100273615 (uncharacterized LOC100273615)
- LOC103652628 (uncharacterized LOC103652628)
- LOC100216954 (uncharacterized LOC100216954)

Chromatin organisation > post-translational histone modification > histone methylation > lysine methylation > class-II histone methyltransferase (ASH) (6):
- LOC100194077 (uncharacterized LOC100194077)
- LOC100194312 (putative SET-domain containing protein family)
- LOC100282875 (histone-lysine N-methyltransferase, H3 lysine-36 and H4 lysine-20specific)
- LOC542662 (uncharacterized LOC542662)
- LOC542678 (SET domain-containing protein SET102)
- Zm00001d032143

Chromatin organisation > post-translational histone modification > histone methylation > lysine methylation > class-III histone methyltransferase (Trx) (10):
LOC100383419 LOC103642258 LOC100194363 LOC103653034 LOC103655280 LOC103636508 Zm00001d008941 Zm00001d044020 LOC103649567 LOC100501309

Chromatin organisation > post-translational histone modification > histone methylation > lysine methylation > class-IV histone methyltransferase (ATXR5/6) (2):
LOC100857061 LOC103626550

Chromatin organisation > post-translational histone modification > histone methylation > lysine methylation > class-V histone methyltransferase (Suv) (8):
- Zm00001d044165
- LOC100273862 (uncharacterized LOC100273862)
- LOC103627629 (histone-lysine N-methyltransferase SUVR5)
- LOC100284915 (histone-lysine N-methyltransferase SUVR3)
- LOC542103 (SET domain protein SDG117)
- LOC103643167 (probable inactive histone-lysine N-methyltransferase SUVR2)
- LOC103653787 (histone-lysine N-methyltransferase SUVR4)
- LOC100280021 (putative SET-domain containing protein family)

Chromatin organisation > post-translational histone modification > histone methylation > lysine methylation > class-VI histone methyltransferase (SMYD) (5):
- LOC100191692 (uncharacterized LOC100191692)
- LOC100192749 (histone-lysine N-methyltransferase ASHR1)
- LOC100276756 (uncharacterized LOC100276756)
- LOC100283168 (MYND finger family protein)
- LOC542096 (uncharacterized LOC542096)

Chromatin organisation > post-translational histone modification > histone methylation > lysine methylation > histone H3K9 methylation (5):
- LOC100285586 (RNA binding protein)
- LOC100383674 (putative histone-lysine N-methyltransferase family protein)
- LOC103643335 (uncharacterized LOC103643335)
- LOC103647380 (Histone-lysine N-methyltransferase H3 lysine-9 specific SUVH5)
- LOC542089 (Histone-lysine N-methyltransferase H3 lysine-9 specific SUVH4)

Chromatin organisation > post-translational histone modification > histone methylation > lysine methylation > histone H3K36 methylation (7):
- LOC100274024 (ENT domain containing protein)
- LOC100276211 (uncharacterized LOC100276211)
- LOC100284576 (ENT domain containing protein)
- LOC100284072 (ENT domain containing protein)
- LOC100194077 (uncharacterized LOC100194077)
- LOC100125653 (r-interacting factor 1)
- LOC100193058 (uncharacterized LOC100193058)

Identifier: 12.3.1.1
Parent bin: Chromatin organisation > post-translational histone modification > histone methylation
Child terms with annotated genes: Chromatin organisation > post-translational histone modification > histone methylation > lysine methylation > COMPASS histone trimethylation complex (10); Chromatin organisation > post-translational histone modification > histone methylation > lysine methylation > class-I histone methyltransferase activities (32); Chromatin organisation > post-translational histone modification > histone methylation > lysine methylation > class-II histone methyltransferase (ASH) (6); Chromatin organisation > post-translational histone modification > histone methylation > lysine methylation > class-III histone methyltransferase (Trx) (10); Chromatin organisation > post-translational histone modification > histone methylation > lysine methylation > class-IV histone methyltransferase (ATXR5/6) (2); Chromatin organisation > post-translational histone modification > histone methylation > lysine methylation > class-V histone methyltransferase (Suv) (8); Chromatin organisation > post-translational histone modification > histone methylation > lysine methylation > class-VI histone methyltransferase (SMYD) (5); Chromatin organisation > post-translational histone modification > histone methylation > lysine methylation > histone H3K9 methylation (5); Chromatin organisation > post-translational histone modification > histone methylation > lysine methylation > histone H3K36 methylation (7)
